Dimethylallyl diphosphate biosynthesis in Marinibacterium profundimaris

Class: Isoprenoid biosynthesis. Proteins placed by automatic annotation (unreviewed entries).

Sub-pathway: dimethylallyl diphosphate from (2E)-4-hydroxy-3-methylbutenyl diphosphate
Step 1 of 1: 4-hydroxy-3-methylbut-2-enyl diphosphate reductase (EC 1.17.7.4). Genes: ispH (ATO3_18110, A0A225NFH8)
  dimethylallyl diphosphate + 2 oxidized [2Fe-2S]-[ferredoxin] + H2O = (2E)-4-hydroxy-3-methylbut-2-enyl diphosphate + 2 reduced [2Fe-2S]-[ferredoxin] + 2 H(+) [RHEA:24825]
  isopentenyl diphosphate + 2 oxidized [2Fe-2S]-[ferredoxin] + H2O = (2E)-4-hydroxy-3-methylbut-2-enyl diphosphate + 2 reduced [2Fe-2S]-[ferredoxin] + 2 H(+) [RHEA:24488]

Sub-pathway: dimethylallyl diphosphate from isopentenyl diphosphate
Step 1 of 1: isopentenyl-diphosphate Delta-isomerase (EC 5.3.3.2). Genes: idi (ATO3_16770, A0A225NG55), idi (ATO3_06880, A0A225NN31)
  isopentenyl diphosphate = dimethylallyl diphosphate [RHEA:23284]
